Nitrate reduction (denitrification) in Reinekea blandensis MED297

Class: Nitrogen metabolism. Proteins placed by automatic annotation (unreviewed entries).

Sub-pathway: dinitrogen from nitrate
Step 4 of 4: nitrous-oxide reductase (EC 1.7.2.4). Genes: nosZ (MED297_07556, A4BIK2)
  N2 + 2 Fe(III)-[cytochrome c] + H2O = nitrous oxide + 2 Fe(II)-[cytochrome c] + 2 H(+) [RHEA:43108]
